Organism: Bifidobacterium scaligerum. Proteins placed by automatic annotation (unreviewed entries).

Sub-pathway: isopentenyl diphosphate from 1-deoxy-D-xylulose 5-phosphate
Step 1 of 6: 1-deoxy-D-xylulose-5-phosphate reductoisomerase (EC 1.1.1.267). Genes: dxr (CUU80_04475, A0A2M9HR71)
  2-C-methyl-D-erythritol 4-phosphate + NADP(+) = 1-deoxy-D-xylulose 5-phosphate + NADPH + H(+) [RHEA:13717]
Step 2 of 6: 2-C-methyl-D-erythritol 4-phosphate cytidylyltransferase (EC 2.7.7.60). Genes: ispD (CUU80_10290, A0A2M9HN64)
  2-C-methyl-D-erythritol 4-phosphate + CTP + H(+) = 4-CDP-2-C-methyl-D-erythritol + diphosphate [RHEA:13429]
Step 3 of 6: 4-(cytidine 5'-diphospho)-2-C-methyl-D-erythritol kinase (EC 2.7.1.148). Genes: ispE (CUU80_10160, A0A2M9HND6)
  4-CDP-2-C-methyl-D-erythritol + ATP = 4-CDP-2-C-methyl-D-erythritol 2-phosphate + ADP + H(+) [RHEA:18437]
Step 4 of 6: 2-C-methyl-D-erythritol 2,4-cyclodiphosphate synthase (EC 4.6.1.12). Genes: ispF (CUU80_03495, A0A2M9HRR9)
  4-CDP-2-C-methyl-D-erythritol 2-phosphate = 2-C-methyl-D-erythritol 2,4-cyclic diphosphate + CMP [RHEA:23864]
Step 5 of 6: (E)-4-hydroxy-3-methylbut-2-enyl-diphosphate synthase (flavodoxin) (EC 1.17.7.3). Genes: ispG (CUU80_04470, A0A2M9HRX2)
  (2E)-4-hydroxy-3-methylbut-2-enyl diphosphate + oxidized [flavodoxin] + H2O + 2 H(+) = 2-C-methyl-D-erythritol 2,4-cyclic diphosphate + reduced [flavodoxin] [RHEA:43604]
Step 6 of 6: 4-hydroxy-3-methylbut-2-enyl diphosphate reductase (EC 1.17.7.4). Genes: ispH (CUU80_00355, A0A2M9HS79)
  isopentenyl diphosphate + 2 oxidized [2Fe-2S]-[ferredoxin] + H2O = (2E)-4-hydroxy-3-methylbut-2-enyl diphosphate + 2 reduced [2Fe-2S]-[ferredoxin] + 2 H(+) [RHEA:24488]
  dimethylallyl diphosphate + 2 oxidized [2Fe-2S]-[ferredoxin] + H2O = (2E)-4-hydroxy-3-methylbut-2-enyl diphosphate + 2 reduced [2Fe-2S]-[ferredoxin] + 2 H(+) [RHEA:24825]

Pathway: isopentenyl diphosphate biosynthesis via DXP pathway (isoprenoid biosynthesis) in Bifidobacterium scaligerum.
